Pyruvate fermentation in [Clostridium] scindens ATCC 35704

Class: Fermentation. Proteins placed by automatic annotation (unreviewed entries).

Sub-pathway: formate from pyruvate
Step 1 of 1: formate C-acetyltransferase (EC 2.3.1.54). Genes: pflB_1 (HDCHBGLK_02831, B0NBA4), pflB_2 (HDCHBGLK_03450, B0NCC7)
  formate + acetyl-CoA = pyruvate + CoA [RHEA:11844]
